# Methane metabolism - Aquabacter sp. L1I39
KEGG pathway aqi00680
Organism: Aquabacter sp. L1I39 (Prokaryotes > Bacteria > Alphaproteobacteria > Aquabacter)
Projected from a reference pathway through KEGG orthologs, so not all of it need apply to this organism.
Class: Metabolism > Energy metabolism

## Serine biosynthesis, glycerate-3P => serine (module M00020, complete in this genome)
1. 3-Phospho-D-glycerate => 3-Phosphonooxypyruvate. 3-Phospho-D-glycerate + NAD+ <=> 3-Phosphonooxypyruvate + NADH + H+ (R01513, EC 1.1.1.95). Catalysed by D-3-phosphoglycerate dehydrogenase / 2-oxoglutarate reductase: serA (J5J86_01700), J5J86_12420, J5J86_19770.
2. 3-Phosphonooxypyruvate => O-Phospho-L-serine. O-Phospho-L-serine + 2-Oxoglutarate <=> 3-Phosphonooxypyruvate + L-Glutamate (R04173, EC 2.6.1.52). Catalysed by phosphoserine aminotransferase: J5J86_19775.
3. O-Phospho-L-serine => L-Serine. O-Phospho-L-serine + H2O <=> L-Serine + Orthophosphate (R00582, EC 3.1.3.3). Catalysed by phosphoserine phosphatase: serB (J5J86_22975).

## Formaldehyde assimilation, serine pathway (module M00346, partly present)
1. Glycine => L-Serine. 5,10-Methylenetetrahydrofolate + Glycine + H2O <=> Tetrahydrofolate + L-Serine (R00945, EC 2.1.2.1). Catalysed by glycine hydroxymethyltransferase: J5J86_01930, J5J86_13020.
2. L-Serine => Hydroxypyruvate. Reaction R00588. No gene is listed for this step.
3. Hydroxypyruvate => D-Glycerate. D-Glycerate + NAD+ <=> Hydroxypyruvate + NADH + H+ (R01388, EC 1.1.1.29). Catalysed by glycerate dehydrogenase: J5J86_05260.
4. D-Glycerate => 2-Phospho-D-glycerate. D-Glycerate + ATP <=> 2-Phospho-D-glycerate + ADP (R08572, EC 2.7.1.165). Catalysed by glycerate 2-kinase: J5J86_00235.
5. 2-Phospho-D-glycerate <=> Phosphoenolpyruvate. 2-Phospho-D-glycerate <=> Phosphoenolpyruvate + H2O (R00658, EC 4.2.1.11). Catalysed by enolase 1/2/3: eno (J5J86_12650).
6. Phosphoenolpyruvate => Oxaloacetate. Orthophosphate + Oxaloacetate <=> H2O + Phosphoenolpyruvate + CO2 (R00345, EC 4.1.1.31). Catalysed by phosphoenolpyruvate carboxylase: ppc (J5J86_07790).
7. Oxaloacetate => (S)-Malate. (S)-Malate + NAD+ <=> Oxaloacetate + NADH + H+ (R00342, EC 1.1.1.37). Catalysed by malate dehydrogenase: mdh (J5J86_06135), J5J86_22935.
8. (S)-Malate => L-Malyl-CoA. Reaction R01256. No gene is listed for this step.
9. L-Malyl-CoA => Glyoxylate. L-Malyl-CoA <=> Acetyl-CoA + Glyoxylate (R00473, EC 4.1.3.24). Catalysed by malyl-CoA/(S)-citramalyl-CoA lyase: J5J86_17915.
10. Glyoxylate => Glycine. Reaction R00588. No gene is listed for this step.

## Methanofuran biosynthesis (module M00935, partly present)
1. D-Glyceraldehyde 3-phosphate => (5-Formylfuran-3-yl)methyl phosphate. (5-Formylfuran-3-yl)methyl phosphate + Orthophosphate + 2 H2O <=> 2 D-Glyceraldehyde 3-phosphate (R10935, EC 4.2.3.153). Catalysed by (5-formylfuran-3-yl)methyl phosphate synthase: J5J86_11890.
2. (5-Formylfuran-3-yl)methyl phosphate => [5-(Aminomethyl)furan-3-yl]methyl phosphate. Reaction R11038. No gene is listed for this step.
3. [5-(Aminomethyl)furan-3-yl]methyl phosphate => [5-(Aminomethyl)furan-3-yl]methyl diphosphate. [5-(Aminomethyl)furan-3-yl]methyl phosphate + ATP <=> [5-(Aminomethyl)furan-3-yl]methyl diphosphate + ADP (R11039, EC 2.7.4.31). Catalysed by 5-(aminomethyl)-3-furanmethanol phosphate kinase: J5J86_11910.
4. New starting compound: L-Tyrosine => Tyramine. Reaction R00736. No gene is listed for this step.
5. Tyramine => gamma-Glutamyltyramine. ATP + Tyramine + L-Glutamate <=> ADP + Orthophosphate + gamma-Glutamyltyramine (R10902, EC 6.3.4.24). Catalysed by tyramine---L-glutamate ligase: J5J86_23740.
6. [5-(Aminomethyl)furan-3-yl]methyl diphosphate + gamma-Glutamyltyramine => (4-{4-[2-(gamma-L-Glutamylamino)ethyl]phenoxymethyl}furan-2-yl)methanamine. Reaction R11040. No gene is listed for this step.

## Further reactions
* CO2 => Formylmethanofuran. Formylmethanofuran + 2 Oxidized ferredoxin + H2O <=> Methanofuran + 2 Reduced ferredoxin + CO2 + 2 H+ (R03015, EC 1.2.7.12). Catalysed by formylmethanofuran dehydrogenase subunit A: J5J86_17175; formylmethanofuran dehydrogenase subunit B: J5J86_17170; formylmethanofuran dehydrogenase subunit C: J5J86_17185.
* Formylmethanofuran => 5-Formyl-5,6,7,8-tetrahydromethanopterin. Formylmethanofuran + 5,6,7,8-Tetrahydromethanopterin <=> Methanofuran + 5-Formyl-5,6,7,8-tetrahydromethanopterin (R03390, EC 2.3.1.101). Catalysed by formylmethanofuran--tetrahydromethanopterin N-formyltransferase: fhcD (J5J86_17180).
* 5-Formyl-5,6,7,8-tetrahydromethanopterin <=> 5,10-Methenyltetrahydromethanopterin. 5,10-Methenyltetrahydromethanopterin + H2O <=> 5-Formyl-5,6,7,8-tetrahydromethanopterin + H+ (R03464, EC 3.5.4.27). Catalysed by methenyltetrahydromethanopterin cyclohydrolase: J5J86_23720.
* Acetate <=> Acetyl phosphate. ATP + Acetate <=> ADP + Acetyl phosphate (R00315, EC 2.7.2.1). Catalysed by acetate kinase: J5J86_05040.
* Acetyl phosphate <=> Acetyl-CoA. Acetyl-CoA + Orthophosphate <=> CoA + Acetyl phosphate (R00230, EC 2.3.1.8). Catalysed by phosphate acetyltransferase: J5J86_05035.
* Acetate <=> Acetyl-CoA. ATP + Acetate + CoA <=> AMP + Diphosphate + Acetyl-CoA (R00235, EC 6.2.1.1). Catalysed by acetyl-CoA synthetase: J5J86_08575, J5J86_18690, acs (J5J86_20335), J5J86_23770.
* Phosphoenolpyruvate => (2R)-O-Phospho-3-sulfolactate. (2R)-O-Phospho-3-sulfolactate <=> Sulfite + Phosphoenolpyruvate (R07476, EC 4.4.1.19). Catalysed by phosphosulfolactate synthase: J5J86_10540.
* (2R)-3-Sulfolactate => 3-Sulfopyruvate. (2R)-3-Sulfolactate + NAD+ <=> 3-Sulfopyruvate + NADH + H+ (R07136, EC 1.1.1.37). Catalysed by malate dehydrogenase: mdh, J5J86_22935.
* Glycerone phosphate <=> D-Fructose 1,6-bisphosphate. D-Fructose 1,6-bisphosphate <=> Glycerone phosphate + D-Glyceraldehyde 3-phosphate (R01068, EC 4.1.2.13). Catalysed by fructose-bisphosphate aldolase, class I: J5J86_00170.
* D-Fructose 1,6-bisphosphate => D-Fructose 6-phosphate. D-Fructose 1,6-bisphosphate + H2O <=> D-Fructose 6-phosphate + Orthophosphate (R00762, EC 3.1.3.11). Catalysed by fructose-1,6-bisphosphatase I: J5J86_23760; fructose-1,6-bisphosphatase II / sedoheptulose-1,7-bisphosphatase: glpX (J5J86_17500).
* L-Serine => 5,10-Methylenetetrahydromethanopterin. L-Serine + 5,6,7,8-Tetrahydromethanopterin <=> 5,10-Methylenetetrahydromethanopterin + Glycine + H2O (R09099, EC 2.1.2.1). Catalysed by glycine hydroxymethyltransferase: J5J86_01930, J5J86_13020.
* 5,10-Methylenetetrahydromethanopterin => 5,10-Methenyltetrahydromethanopterin. 5,10-Methylenetetrahydromethanopterin + NADP+ <=> 5,10-Methenyltetrahydromethanopterin + NADPH (R08059, EC 1.5.1.-). Catalysed by methylene-tetrahydromethanopterin dehydrogenase: J5J86_23710.
* 2-Phospho-D-glycerate <=> 3-Phospho-D-glycerate (R01518, EC 5.4.2.12). Catalysed by 2,3-bisphosphoglycerate-independent phosphoglycerate mutase: J5J86_11225.
* Formate => CO2. Formate + NAD+ <=> H+ + CO2 + NADH (R00519, EC 1.17.1.9). Catalysed by formate dehydrogenase major subunit: fdhF (J5J86_03880), fdnG (J5J86_09365); formate dehydrogenase subunit delta: J5J86_03890.
* Formylmethanofuran => Formate. Formylmethanofuran + H2O <=> Formate + Methanofuran (R08060, EC 1.2.7.12). Catalysed by formylmethanofuran dehydrogenase subunit A: J5J86_17175; formylmethanofuran dehydrogenase subunit B: J5J86_17170; formylmethanofuran dehydrogenase subunit C: J5J86_17185.
* S-(Hydroxymethyl)glutathione => S-Formylglutathione. S-(Hydroxymethyl)glutathione + NAD+ <=> S-Formylglutathione + NADH + H+ (R06983, EC 1.1.1.284). Catalysed by S-(hydroxymethyl)glutathione dehydrogenase / alcohol dehydrogenase: J5J86_12475.
* S-Formylglutathione => Formate. S-Formylglutathione + H2O <=> Formate + Glutathione (R00527, EC 3.1.2.12). Catalysed by S-formylglutathione hydrolase: fghA (J5J86_12470).
* 5,6,7,8-Tetrahydromethanopterin + Formaldehyde => 5,10-Methylenetetrahydromethanopterin. 5,6,7,8-Tetrahydromethanopterin + Formaldehyde <=> 5,10-Methylenetetrahydromethanopterin + H2O (R08058, EC 4.2.1.147). Catalysed by 5,6,7,8-tetrahydromethanopterin hydro-lyase: J5J86_02415, fae (J5J86_11295).
* Methylamine => N-Methyl-L-glutamate. Methylamine + L-Glutamate <=> Ammonia + N-Methyl-L-glutamate (R01586, EC 2.1.1.21). Catalysed by methylamine---glutamate N-methyltransferase subunit A: J5J86_00940, J5J86_15985; methylamine---glutamate N-methyltransferase subunit B: J5J86_00935, J5J86_15980; methylamine---glutamate N-methyltransferase subunit C: J5J86_00930, J5J86_15975.
* N-Methyl-L-glutamate => Formaldehyde. N-Methyl-L-glutamate + Acceptor + H2O <=> L-Glutamate + Formaldehyde + Reduced acceptor (R00609, EC 1.5.99.5). Catalysed by methylglutamate dehydrogenase subunit A: J5J86_15945; methylglutamate dehydrogenase subunit B: J5J86_15940; methylglutamate dehydrogenase subunit C: J5J86_15935; methylglutamate dehydrogenase subunit D: J5J86_15930.

## Modules complete in this genome
* Serine biosynthesis, glycerate-3P => serine (M00020)
